Lipid metabolism > fatty acid biosynthesis > plastidial fatty acid synthase (ptFAS) system > termination of fatty acid chains
Solanum lycopersicum, MapMan bin assignment (PLAZA 5.0)

Identifier: 5.1.4.7
Parent bin: Lipid metabolism > fatty acid biosynthesis > plastidial fatty acid synthase (ptFAS) system
Child terms with annotated genes: Lipid metabolism > fatty acid biosynthesis > plastidial fatty acid synthase (ptFAS) system > termination of fatty acid chains > oleoyl-ACP thioesterase (FATA) (1); Lipid metabolism > fatty acid biosynthesis > plastidial fatty acid synthase (ptFAS) system > termination of fatty acid chains > palmitoyl-ACP thioesterase (FATB) (2)

Lipid metabolism > fatty acid biosynthesis > plastidial fatty acid synthase (ptFAS) system > termination of fatty acid chains > oleoyl-ACP thioesterase (FATA) (1):
- LOC101249278 (oleoyl-acyl carrier protein thioesterase, chloroplastic)

Lipid metabolism > fatty acid biosynthesis > plastidial fatty acid synthase (ptFAS) system > termination of fatty acid chains > palmitoyl-ACP thioesterase (FATB) (2):
- LOC101245130 (palmitoyl-acyl carrier protein thioesterase, chloroplastic)
- LOC101261397 (palmitoyl-acyl carrier protein thioesterase, chloroplastic-like)
